# Carbon fixation pathways in prokaryotes - Desulfovibrio desulfuricans ATCC 27774
KEGG pathway dds00720
Organism: Desulfovibrio desulfuricans ATCC 27774 (Prokaryotes > Bacteria > Thermodesulfobacteriota > Desulfovibrio)
Genes are placed on KEGG's reference pathway by orthology. The organism may not use every step.
Class: Metabolism > Energy metabolism

[Phosphate acetyltransferase-acetate kinase pathway, acetyl-CoA => acetate (module M00579, complete in this genome)]
1) Acetyl-CoA <=> Acetyl phosphate. Acetyl-CoA + Orthophosphate <=> CoA + Acetyl phosphate (R00230, EC 2.3.1.8). Catalysed by phosphate acetyltransferase: Ddes_0297.
2) Acetyl phosphate <=> Acetate. ATP + Acetate <=> ADP + Acetyl phosphate (R00315, EC 2.7.2.1). Catalysed by acetate kinase: Ddes_0296.

[Reductive citrate cycle (Arnon-Buchanan cycle) (module M00173, partly present)]
1) Acetyl-CoA => Pyruvate. 2 Reduced ferredoxin + Acetyl-CoA + CO2 + 2 H+ <=> 2 Oxidized ferredoxin + Pyruvate + CoA (R01196, EC 1.2.7.1, 1.2.7.11). Catalysed by 2-oxoglutarate/2-oxoacid ferredoxin oxidoreductase subunit alpha: Ddes_0137; 2-oxoglutarate/2-oxoacid ferredoxin oxidoreductase subunit beta: Ddes_0136; pyruvate-ferredoxin/flavodoxin oxidoreductase: Ddes_0298. Alternatively: Pyruvate + CoA + Oxidized flavodoxin <=> Acetyl-CoA + CO2 + Reduced flavodoxin (R10866, EC 1.2.8.1). Catalysed by pyruvate-ferredoxin/flavodoxin oxidoreductase: Ddes_0298.
2) Pyruvate => Phosphoenolpyruvate. ATP + Pyruvate + H2O <=> AMP + Phosphoenolpyruvate + Orthophosphate (R00199, EC 2.7.9.2). Catalysed by pyruvate, water dikinase: Ddes_1552, Ddes_1565, Ddes_1568, Ddes_1644.
3) Phosphoenolpyruvate => Oxaloacetate. Reaction R00345. No gene is listed for this step.
Alternative to steps 2-3: Pyruvate => Oxaloacetate. ATP + Pyruvate + HCO3- <=> ADP + Orthophosphate + Oxaloacetate (R00344, EC 6.4.1.1). Catalysed by pyruvate carboxylase: Ddes_1553.
4) Oxaloacetate => (S)-Malate. Reaction R00342. No gene is listed for this step.
5) (S)-Malate <=> Fumarate. (S)-Malate <=> Fumarate + H2O (R01082, EC 4.2.1.2). Catalysed by fumarate hydratase subunit alpha: Ddes_1528; fumarate hydratase subunit beta: Ddes_1529.
6) Fumarate <=> Succinate. Quinone + Succinate <=> Hydroquinone + Fumarate (R02164, EC 1.3.5.1). Catalysed by succinate dehydrogenase flavoprotein subunit: Ddes_1531; succinate dehydrogenase iron-sulfur subunit: Ddes_1532; succinate dehydrogenase subunit C: Ddes_1530.
7) Succinate => Succinyl-CoA. Reaction R00405. No gene is listed for this step.
8) Succinyl-CoA => 2-Oxoglutarate. 2 Reduced ferredoxin + Succinyl-CoA + CO2 + 2 H+ <=> 2 Oxidized ferredoxin + 2-Oxoglutarate + CoA (R01197, EC 1.2.7.11, 1.2.7.3). Catalysed by 2-oxoglutarate/2-oxoacid ferredoxin oxidoreductase subunit alpha: Ddes_0137; 2-oxoglutarate/2-oxoacid ferredoxin oxidoreductase subunit beta: Ddes_0136; 2-oxoglutarate ferredoxin oxidoreductase subunit delta: Ddes_0138; 2-oxoglutarate ferredoxin oxidoreductase subunit gamma: Ddes_0135.
9) 2-Oxoglutarate => Isocitrate. Isocitrate + NADP+ <=> 2-Oxoglutarate + CO2 + NADPH + H+ (R00267, EC 1.1.1.42). Catalysed by isocitrate dehydrogenase: Ddes_0101.
10) Isocitrate => cis-Aconitate. Reaction R01900. No gene is listed for this step.
11) cis-Aconitate => Citrate. Reaction R01325. No gene is listed for this step.
12) Citrate => (3S)-Citryl-CoA. Reaction R01322. No gene is listed for this step.
13) (3S)-Citryl-CoA => Oxaloacetate + Acetyl-CoA. Reaction R00354. No gene is listed for this step.

[Reductive acetyl-CoA pathway (Wood-Ljungdahl pathway) (module M00377, partly present)]
1) CO2 => CO. CO + H2O + 2 Oxidized ferredoxin <=> CO2 + 2 Reduced ferredoxin + 2 H+ (R07157, EC 1.2.7.4). Catalysed by anaerobic carbon-monoxide dehydrogenase iron sulfur subunit: Ddes_1887; anaerobic carbon-monoxide dehydrogenase catalytic subunit: Ddes_0382.
2) From the substrate of step 1: CO2 => Formate. Formate + NADP+ <=> CO2 + NADPH + H+ (R00134, EC 1.17.1.10). Catalysed by formate dehydrogenase (NADP+) beta subunit: Ddes_1543.
3) Formate + Tetrahydrofolate => 10-Formyltetrahydrofolate. Tetrahydrofolate + Formate + ATP <=> ADP + Orthophosphate + 10-Formyltetrahydrofolate (R00943, EC 6.3.4.3). Catalysed by formate--tetrahydrofolate ligase: Ddes_1296.
4) 10-Formyltetrahydrofolate => 5,10-Methenyltetrahydrofolate. 5,10-Methenyltetrahydrofolate + H2O <=> 10-Formyltetrahydrofolate + H+ (R01655, EC 3.5.4.9). Catalysed by methylenetetrahydrofolate dehydrogenase (NADP+) / methenyltetrahydrofolate cyclohydrolase: Ddes_2215.
5) 5,10-Methenyltetrahydrofolate => 5,10-Methylenetetrahydrofolate. 5,10-Methylenetetrahydrofolate + NADP+ <=> 5,10-Methenyltetrahydrofolate + NADPH (R01220, EC 1.5.1.5). Catalysed by methylenetetrahydrofolate dehydrogenase (NADP+) / methenyltetrahydrofolate cyclohydrolase: Ddes_2215.
6) 5,10-Methylenetetrahydrofolate => 5-Methyltetrahydrofolate. 5-Methyltetrahydrofolate + NAD+ <=> 5,10-Methylenetetrahydrofolate + NADH + H+ (R07168, EC 1.5.1.54). Catalysed by methylenetetrahydrofolate reductase (NADH): Ddes_2008.
7) CO + 5-Methyltetrahydrofolate => Tetrahydrofolate + Acetyl-CoA. Reaction R02289 then R08433 or R10243. No gene is listed for this step.

[Further reactions]
Acetyl-CoA => Malonyl-CoA. ATP + Acetyl-CoA + HCO3- <=> ADP + Orthophosphate + Malonyl-CoA (R00742, EC 6.4.1.2). Catalysed by acetyl-CoA carboxylase carboxyl transferase subunit alpha: Ddes_0458.
Acetate => Acetyl-CoA. ATP + Acetate + CoA <=> AMP + Diphosphate + Acetyl-CoA (R00235, EC 6.2.1.1). Catalysed by acetyl-CoA synthetase: Ddes_1748.

[Modules complete in this genome]
Phosphate acetyltransferase-acetate kinase pathway, acetyl-CoA => acetate (M00579)
